L-phenylalanine biosynthesis in Burkholderia vietnamiensis G4

Class: Amino-acid biosynthesis. Proteins placed by automatic annotation (unreviewed entries).

Sub-pathway: phenylpyruvate from prephenate
Step 1 of 1: prephenate dehydratase (EC 4.2.1.51); chorismate mutase (EC 5.4.99.5). Genes: Bcep1808_0964 (A4JCH2)
  prephenate + H(+) = 3-phenylpyruvate + CO2 + H2O [RHEA:21648]
  chorismate = prephenate [RHEA:13897]
